Pentose and glucuronate interconversions - Candidatus Paracaedimonas acanthamoebae
KEGG pathway caq00040
Organism: Candidatus Paracaedimonas acanthamoebae (Prokaryotes > Bacteria > Alphaproteobacteria > Paracaedimonas)
The steps and any description are KEGG's general ones. This genome's genes are matched to them by orthology.
Class: Metabolism > Carbohydrate metabolism

[Reactions]
* UDP-glucose <=> UDP-glucuronate. UDP-glucose + H2O + 2 NAD+ <=> UDP-glucuronate + 2 NADH + 2 H+ (R00286, EC 1.1.1.22). Catalysed by UDPglucose 6-dehydrogenase: IM40_04080.
* D-Glucose 1-phosphate => UDP-glucose. UTP + D-Glucose 1-phosphate <=> Diphosphate + UDP-glucose (R00289, EC 2.7.7.9). Catalysed by UTP--glucose-1-phosphate uridylyltransferase: IM40_04075.
* D-Ribulose 5-phosphate <=> D-Xylulose 5-phosphate (R01529, EC 5.1.3.1). Catalysed by ribulose-phosphate 3-epimerase: IM40_08640.
